Glycine biosynthesis in Rivihabitans pingtungensis

Class: Amino-acid biosynthesis. Proteins placed by automatic annotation (unreviewed entries).

Sub-pathway: glycine from L-serine
Step 1 of 1: glycine hydroxymethyltransferase (EC 2.1.2.1). Genes: glyA (DFR34_11048, A0A318KST2)
  (6R)-5,10-methylene-5,6,7,8-tetrahydrofolate + glycine + H2O = (6S)-5,6,7,8-tetrahydrofolate + L-serine [RHEA:15481]
